A KEGG organism pathway
Organism: Hymenobacter cellulosilyticus (Prokaryotes > Bacteria > Bacteroidota > Hymenobacter)
Derived from the reference map by orthology, which does not show that the pathway is active here.

[Reactions]
* Enzyme N6-(dihydrolipoyl)lysine <=> Enzyme N6-(lipoyl)lysine. Enzyme N6-(dihydrolipoyl)lysine + NAD+ <=> Enzyme N6-(lipoyl)lysine + NADH + H+ (R07618, EC 1.8.1.4). Catalysed by dihydrolipoyl dehydrogenase: lpdA (MUN79_12890).
* Acetyl-CoA <=> Acetyl phosphate. Acetyl-CoA + Orthophosphate <=> CoA + Acetyl phosphate (R00230, EC 2.3.1.8). Catalysed by phosphate acetyltransferase: pta (MUN79_16900).
* Oxaloacetate <=> (S)-Malate. (S)-Malate + NAD+ <=> Oxaloacetate + NADH + H+ (R00342, EC 1.1.1.37). Catalysed by malate dehydrogenase: mdh (MUN79_11675).
* Acetyl phosphate => Acetate. Acetyl phosphate + H2O <=> Acetate + Orthophosphate (R00317, EC 3.6.1.7). Catalysed by acylphosphatase: MUN79_10805.
* Acetyl-CoA => Acetoacetyl-CoA. 2 Acetyl-CoA <=> CoA + Acetoacetyl-CoA (R00238, EC 2.3.1.9). Catalysed by acetyl-CoA C-acetyltransferase: MUN79_17270.
* Pyruvate => Acetate. Pyruvate + Ubiquinone + H2O <=> Acetate + Ubiquinol + CO2 (R03145, EC 1.2.5.1). Catalysed by pyruvate dehydrogenase (quinone): MUN79_26900.
* Acetyl-CoA => Malonyl-CoA. ATP + Acetyl-CoA + HCO3- <=> ADP + Orthophosphate + Malonyl-CoA (R00742, EC 6.4.1.2). Catalysed by acetyl-CoA carboxylase, biotin carboxylase subunit: accC (MUN79_17480), accC (MUN79_19440); acetyl-CoA carboxylase carboxyl transferase subunit alpha: MUN79_21155; acetyl-CoA carboxylase carboxyl transferase subunit beta: accD (MUN79_27390).
* Acetyl-CoA => alpha-Isopropylmalate. alpha-Isopropylmalate + CoA <=> Acetyl-CoA + 3-Methyl-2-oxobutanoic acid + H2O (R01213, EC 2.3.3.13). Catalysed by 2-isopropylmalate synthase: MUN79_27540.
* Oxaloacetate <=> Phosphoenolpyruvate. ATP + Oxaloacetate <=> ADP + Phosphoenolpyruvate + CO2 (R00341, EC 4.1.1.49). Catalysed by phosphoenolpyruvate carboxykinase (ATP): pckA (MUN79_21100).
* Acetaldehyde <=> Acetate. Acetaldehyde + NADP+ + H2O <=> Acetate + NADPH + H+ (R00711, EC 1.2.1.-). Catalysed by aldehyde dehydrogenase: MUN79_10400.
* (R)-S-Lactoylglutathione => (R)-Lactate. (R)-S-Lactoylglutathione + H2O <=> Glutathione + (R)-Lactate (R01736, EC 3.1.2.6). Catalysed by hydroxyacylglutathione hydrolase: MUN79_08360.

[Compounds on the reference map, across all species]
Pyruvate; Acetyl-CoA; Acetate; Oxaloacetate; Succinate; Formate; Thiamin diphosphate; Phosphoenolpyruvate; Malonyl-CoA; Acetaldehyde; Fumarate; (S)-Malate; (S)-Lactate; Acetyl phosphate; (R)-Lactate; Acetoacetyl-CoA; (S)-Lactaldehyde; Ethanol; Methylglyoxal; (R)-Lactaldehyde; (R)-2-Hydroxybutane-1,2,4-tricarboxylate; (R)-2-Ethylmalate; alpha-Isopropylmalate; Acetylenedicarboxylate; (R)-S-Lactoylglutathione; 2-Hydroxyethylenedicarboxylate; 2-(alpha-Hydroxyethyl)thiamine diphosphate; Acetyl adenylate; 2-Propylmalate; Enzyme N6-(lipoyl)lysine; Enzyme N6-(dihydrolipoyl)lysine; [Dihydrolipoyllysine-residue acetyltransferase] S-acetyldihydrolipoyllysine

Name of this pathway: Pyruvate metabolism - Hymenobacter cellulosilyticus
KEGG pathway hcu00620
Class: Metabolism > Carbohydrate metabolism

[Related pathways]
* Glycolysis / Gluconeogenesis; Citrate cycle (TCA cycle); Fatty acid biosynthesis; Alanine, aspartate and glutamate metabolism; Glycine, serine and threonine metabolism; Valine, leucine and isoleucine biosynthesis; Lysine biosynthesis; Glyoxylate and dicarboxylate metabolism; Propanoate metabolism; Butanoate metabolism; Nicotinate and nicotinamide metabolism
